Streptomycin biosynthesis in Candidatus Lachnocurva vaginae
Subsystem of 699240.12 (emmamglass/Bacterial_Pathogens_GENRE_Database), a genome-scale metabolic model of Candidatus Lachnocurva vaginae. It holds 5 reactions and 5 genes.
The model file names no subsystems; reactions are grouped by the subsystem or pathway that their identifiers have in BiGG, VMH, KEGG or MetaCyc, so a group may be only a fragment of its pathway.
The model names genes by KEGG entries, such as rim:ROI_04440. These are probably homologs, not this organism's own genes.

- Glucose-1-phosphate + TTP <=> PPi + dTDPglucose in the cytosol. Dttp:Alpha-D-Glucose-1-Phosphate Thymidylyltransferase (EC 2.7.7.24), encoded by rim:ROI_04440.
- dTDPglucose => dTDP-4-oxo-6-deoxy-D-glucose + H2O in the cytosol. Dtdp-Glucose 4,6-Dehydratase (EC 4.2.1.46), encoded by pxv:FXF36_03065.
- dTDP-4-oxo-6-deoxy-D-glucose <=> dTDP-4-oxo-L-rhamnose in the cytosol. dTDP-4-dehydro-6-deoxy-D-glucose 3,5-epimerase (EC 5.1.3.13), encoded by bfi:CIY_25660.
- NADPH + H+ + dTDP-4-oxo-L-rhamnose <=> dTDP-rhamnose + NADP in the cytosol. Dtdp-4-Dehydrorhamnose Reductase (EC 1.1.1.133), encoded by pxv:FXF36_03455.
- ATP + D-Glucose <=> ADP + H+ + D-glucose-6-phosphate in the cytosol. Hexokinase (EC 2.7.1.1, 2.7.1.2), encoded by jas:FJQ89_01375.

Genes: pxv:FXF36_03065, bfi:CIY_25660, pxv:FXF36_03455, rim:ROI_04440, jas:FJQ89_01375